Organism: Mannheimia haemolytica M42548, genome GCF_000376645.1 (Gammaproteobacteria); 6 of 6 orthologous groups of one pathway present.

- RnfA, Na+-translocating ferredoxin:NAD+ oxidoreductase RNF, RnfA subunit (COG4657; EC 7.2.1.2): MHH_RS19965 (WP_006249079.1, 193 aa)
- RnfB, Na+-translocating ferredoxin:NAD+ oxidoreductase RNF, RnfB subunit (COG2878; EC 7.2.1.2): MHH_RS19970 (WP_006249080.1, 205 aa)
- RnfC, Na+-translocating ferredoxin:NAD+ oxidoreductase  RNF, RnfC subunit (COG4656; EC 7.2.1.2): MHH_RS19975 (WP_006249081.1, 764 aa)
- RnfD, Na+-translocating ferredoxin:NAD+ oxidoreductase  RNF, RnfD subunit (COG4658; EC 7.2.1.2): MHH_RS19985 (WP_006249083.1, 351 aa)
- RnfE, Na+-translocating ferredoxin:NAD+ oxidoreductase  RNF, RnfE subunit (COG4660; EC 7.2.1.2): MHH_RS19995 (WP_006249085.1, 227 aa)
- RnfG, Na+-translocating ferredoxin:NAD+ oxidoreductase RNF, RnfG subunit (COG4659; EC 7.2.1.2): MHH_RS19990 (WP_006249084.1, 210 aa)

Pathway or system: Na+-translocating Fd:NADH oxidoreductase.
